L-phenylalanine biosynthesis in Hapsidospora chrysogenum ATCC 11550

Class: Amino-acid biosynthesis. Proteins placed by automatic annotation (unreviewed entries).

Sub-pathway: phenylpyruvate from prephenate
Step 1 of 1: prephenate dehydratase (EC 4.2.1.51). Genes: ACRE_074780 (A0A086SXG6)
  prephenate + H(+) = 3-phenylpyruvate + CO2 + H2O [RHEA:21648]
